Organism: Rhodoferax ferrireducens T118. Proteins placed by automatic annotation (unreviewed entries).

Sub-pathway: xanthine from guanine
Step 1 of 1: guanine deaminase (EC 3.5.4.3). Genes: Rfer_3295 (Q21T99)
  guanine + H2O + H(+) = xanthine + NH4(+) [RHEA:14665]

Pathway: guanine degradation (purine metabolism) in Rhodoferax ferrireducens T118.
